One subsystem of Gut microbiome atlas model msp_0290, a genome-scale metabolic model of Anaeromassilibacillus sp. Marseille-P3876 (metagenomic species pangenome msp_0290): 21 reactions.
The model file names no subsystems; reactions are grouped by the subsystem or pathway that their identifiers have in BiGG, VMH, KEGG or MetaCyc, so a group may be only a fragment of its pathway.

reaction | equation | compartment | EC | gene rule | PMID
NAD+ phosphohydrolase | H2O + NAD → AMP + Nicotinamide ribonucleotide | cytosol | 3.6.1.22, 3.6.1.9 | - | -
ATP:nicotinamide-nucleotide adenylyltransferase | ATP + Nicotinamide ribonucleotide ⇌ NAD + PPi | cytosol | 2.7.7.1, 2.7.7.18 | - | -
Nicotinamide-nucleotide:pyrophosphate | PPi + Nicotinamide ribonucleotide ⇌ H+ + PRPP + Nicotinamide | cytosol | 2.4.2.12 | - | -
Nicotinate D-ribonucleotide:pyrophosphate phosphoribosyltransferase | PPi + Nicotinate ribonucleotide ⇌ H+ + PRPP + Niacin | cytosol | 2.4.2.11 | - | -
Nicotinate-nucleotide:pyrophosphate phosphoribosyltransferase | CO2 + PPi + Nicotinate ribonucleotide ⇌ 2 H+ + PRPP + Quinolinate | cytosol | 2.4.2.19 | - | -
Nicotinate D-ribonucleoside:orthophosphate ribosyltransferase | Phosphate + Nicotinate D-ribonucleoside ⇌ Niacin + Ribose 1-phosphate | cytosol | 2.4.2.1 | - | -
N-Ribosylnicotinamide:orthophosphate ribosyltransferase | Phosphate + N-Ribosylnicotinamide ⇌ Nicotinamide + Ribose 1-phosphate | cytosol | 2.4.2.1 | - | -
Nicotinamide amidohydrolase | H2O + Nicotinamide → NH3 + Niacin | cytosol | 3.5.1.19 | - | -
Nicotinamide-D-ribonucleotide amidohydrolase | H2O + Nicotinamide ribonucleotide → NH3 + Nicotinate ribonucleotide | cytosol | 3.5.1.42 | - | -
ATP:nicotinamide-nucleotide adenylyltransferase | ATP + Nicotinate ribonucleotide ⇌ PPi + Deamido-NAD | cytosol | 2.7.7.1, 2.7.7.18 | - | -
Deamino-NAD+:ammonia ligase (AMP-forming) | ATP + NH3 + Deamido-NAD → NAD + PPi + AMP | cytosol | 6.3.1.5 | - | -
Deamido-NAD+:L-glutamine amido-ligase (AMP-forming) | H2O + ATP + L-Glutamine + Deamido-NAD → NAD + PPi + AMP + L-Glutamate | cytosol | 6.3.5.1 | - | -
Deamino-NAD+ nucleotidohydrolase | H2O + Deamido-NAD → AMP + Nicotinate ribonucleotide | cytosol | 3.6.1.9, 3.6.1.22 | - | -
Nicotinate D-ribonucleotide phosphohydrolase | H2O + Nicotinate ribonucleotide → Phosphate + H+ + Nicotinate D-ribonucleoside | cytosol | 3.1.3.5 | - | -
Nicotinamide ribonucleotide phosphohydrolase | H2O + Nicotinamide ribonucleotide → Phosphate + H+ + N-Ribosylnicotinamide | cytosol | 3.1.3.5 | - | -
ATP:NAD+ 2'-phosphotransferase | ATP + NAD → NADP + ADP | cytosol | 2.7.1.23 | - | -
NADPH:NAD+ oxidoreductase (B-specific) | NAD + NADPH ⇌ NADH + NADP | cytosol | 1.6.1.1, 1.6.1.2 | - | -
L-aspartate oxidase | O2 + L-Aspartate → H2O2 + H+ + Iminoaspartate | cytosol | 1.4.3.16 | - | -
quinolinate synthase | Glycerone-phosphate + Iminoaspartate → 2 H2O + Phosphate + H+ + Quinolinate | cytosol | 2.5.1.72 | - | -
nicotinate:NADP+ 6-oxidoreductase (hydroxylating) | NADPH + H+ + 6-Hydroxynicotinate → H2O + NADP + Niacin | cytosol | 1.17.1.5 | - | -
Pyrazinamidase | H2O + Maleamate → NH3 + Maleate | cytosol | 3.5.1.- | - | -

Subsystem: Nicotinate and nicotinamide metabolism